AMP biosynthesis via de novo pathway in candidate division MSBL1 archaeon SCGC-AAA259D14

Class: Purine metabolism. Proteins placed by automatic annotation (unreviewed entries).

Sub-pathway: AMP from IMP
Step 2 of 2: adenylosuccinate lyase (EC 4.3.2.2). Genes: AKJ62_01230 (A0A133U823)
  (2S)-2-[5-amino-1-(5-phospho-beta-D-ribosyl)imidazole-4-carboxamido]succinate = 5-amino-1-(5-phospho-beta-D-ribosyl)imidazole-4-carboxamide + fumarate [RHEA:23920]
  N(6)-(1,2-dicarboxyethyl)-AMP = fumarate + AMP [RHEA:16853]
